Organism: Oryza meridionalis
Source: OmeridionalisCyc enzyme list, placed on PMN pathways by enzyme name (computationally predicted pathway/genome database)

Steps:
1. 2 siderophore-bound Fe(III) + NADH => 2 siderophore-bound Fe(II) + NAD+ + H+ (EC 1.16.1.7)
   enzyme: ferric-chelate reductase (NADH), encoded by OMERI04G12540, OMERI04G18940
2. a siderophore-bound Fe(II) + H+ => a siderophore + Fe2+ (spontaneous)
3. 2 Fe2+ [out] => 2 Fe2+ [in] (location: extracellular space to cytosol)
   no enzyme is linked to this step in the database

Genes (2): OMERI04G12540, OMERI04G18940

Pathway name: iron reduction and absorption

Identifier: PWY-5934
Synonyms: Fe(III)-reduction; Fe(II) transport; Fe(III)-chelation and Fe(II) transport; strategy I iron uptake
Pathway class: Iron Metabolism
Evidence in the reference record: experimental
References: PMID 10067892, 11389759, 12084823

Summary (from the reference record of this pathway):
Iron deficiency effects all aspects of plant development especially photosynthesis, respiration, and growth processes. Though abundant in soil iron is frequently in an insoluble form and consequently plants have evolved several tightly regulated strategies to absorb this vital micronutrient. Chelation of Fe3+ by secreted molecules from the plant roots is one such strategy [PMID 17449639]. Under low Fe conditions an iron chelate reductase is induced wich reduce the Fe3+ to Fe2+. This is then taken into the plant by Fe-regulated transporters in the roots, this mechanism is wide spread in non graminaceous plants.
